# D-Amino acid metabolism - Treponema medium
KEGG pathway tmed00470
Organism: Treponema medium (Prokaryotes > Bacteria > Spirochaetota > Treponema)
Projected from a reference pathway through KEGG orthologs, so not all of it need apply to this organism.
Class: Metabolism > Metabolism of other amino acids

Reactions
* L-Alanine <=> D-Alanine (R00401, EC 5.1.1.1). Catalysed by alanine racemase: alr (DWB79_11385).
* D-Alanine => D-Alanyl-D-alanine. ATP + 2 D-Alanine <=> ADP + Orthophosphate + D-Alanyl-D-alanine (R01150, EC 6.3.2.4). Catalysed by D-alanine-D-alanine ligase: DWB79_06330.
* D-Glutamate => UDP-N-acetylmuramoyl-L-alanyl-D-glutamate. ATP + UDP-N-acetylmuramoyl-L-alanine + D-Glutamate <=> ADP + Orthophosphate + UDP-N-acetylmuramoyl-L-alanyl-D-glutamate (R02783, EC 6.3.2.9). Catalysed by UDP-N-acetylmuramoylalanine--D-glutamate ligase: murD (DWB79_05855).
* L-Glutamate <=> D-Glutamate (R00260, EC 5.1.1.3). Catalysed by glutamate racemase: murI (DWB79_05425).

Compounds on the reference map, across all species
Pyruvate; L-Glutamate; 2-Oxoglutarate; Oxaloacetate; Glycine; L-Alanine; L-Lysine; L-Aspartate; L-Arginine; L-Glutamine; L-Serine; L-Methionine; L-Ornithine; L-Phenylalanine; Acetaldehyde; L-Cysteine; D-Alanine; Putrescine; L-Histidine; L-Proline; Phenylpyruvate; L-Threonine; D-Glutamate; D-Aspartate; 5-Aminopentanoate; 2,5-Dioxopentanoate; D-Ornithine; N-Acetyl-L-glutamate; LL-2,6-Diaminoheptanedioate; meso-2,6-Diaminoheptanedioate; UDP-N-acetylmuramoyl-L-alanyl-D-glutamate; D-Lysine; D-Serine; D-Proline; D-Arginine; D-Cysteine; D-Glutamine; D-Threonine; D-Methionine; D-Alanyl-D-alanine; 5-Amino-2-oxopentanoic acid; Hydroxyproline; 4-Methylthio-2-oxobutanoic acid; Bacitracin; Cadaverine; D-Lombricine; 5-Oxo-D-proline; D-Phenylalanine; N-Phospho-D-lombricine; 6-Amino-2-oxohexanoate; 2-Amino-4-oxopentanoic acid; cis-4-Hydroxy-D-proline; 1-Pyrroline-2-carboxylate; 5-Guanidino-2-oxopentanoate; 5-D-Glutamyl-D-glutamyl-peptide; (2R,4S)-2,4-Diaminopentanoate; O-D-Alanyl-poly(ribitol phosphate); 1-Pyrroline-4-hydroxy-2-carboxylate; D-Alanyl-alanyl-poly(glycerolphosphate); (2R,5S)-2,5-Diaminohexanoate; N-Acetyl-D-phenylalanine; 2-Amino-5-oxohexanoate; Linatine; 2-Oxo-4-hydroxy-5-aminovalerate; Pyrrole-2-carboxylate; D-Histidine; Staphylopine; (2S)-2-Amino-4-{[(1R)-1-carboxy-2-(1H-imidazol-4-yl)ethyl]amino}butanoate; N-Acetyl-D-glutamate

Related pathways
* Glycolysis / Gluconeogenesis; Citrate cycle (TCA cycle); Alanine, aspartate and glutamate metabolism; Glycine, serine and threonine metabolism; Cysteine and methionine metabolism; Lysine biosynthesis; Lysine degradation; Arginine and proline metabolism; Histidine metabolism; Peptidoglycan biosynthesis; Pyruvate metabolism
